Target: Erich4
Organism: Mus musculus (translated from human by orthology)
Evidence: text mining, prediction, high-throughput screens or automatic expansion of pathway diagrams; not curated as such by hand
Identifier: A0A5F8MPB4

Text-mined or predicted regulation:
1. Transcription factors without a cited paper, each regulates transcription of Erich4: Stat1 [PAZAR, DoRothEA confidence D]